Pathway: excitatory synaptic transmission pathway
Species: Pan paniscus
Database: Rat Genome Database Pathway Ontology annotations
Description: Synaptic transmission, or neurotransmission is the pathway of neuron-to-neuron signaling via the chemical synapse and mediated by neurotransmitters. Their effect can be excitatory or inhibitory and many neurotransmitters can exert either effect. The major excitatory neurotransmitter is the amino acid glutamate.
Identifier: PW:0000455
Parent terms: is a neuron-to-neuron signaling pathway via the chemical synapse
Child terms with annotated genes: long term potentiation (10); long term depression (2)
Evidence codes: ISO sequence orthology

Genes annotated directly (10):
- DRD2 (dopamine receptor D2): ISO PMID:17314300
- DRD4 (dopamine receptor D4): ISO PMID:17314300
- GRIN1 (glutamate ionotropic receptor NMDA type subunit 1): ISO PMID:16477151
- GRIN2A (glutamate ionotropic receptor NMDA type subunit 2A): ISO PMID:16477151
- GRIN2B (glutamate ionotropic receptor NMDA type subunit 2B): ISO PMID:16477151
- GRIN3A (glutamate ionotropic receptor NMDA type subunit 3A): ISO PMID:16477151
- GRIN3B (glutamate ionotropic receptor NMDA type subunit 3B): ISO PMID:11823786
- KCND1 (potassium voltage-gated channel subfamily D member 1): ISO PMID:16141270
- KCND2 (potassium voltage-gated channel subfamily D member 2): ISO PMID:16141270
- KCND3 (potassium voltage-gated channel subfamily D member 3): ISO PMID:16141270

Further genes annotated to more specific terms (6):
- AGT (angiotensinogen)
- EGR1 (early growth response 1)
- GRIK1 (glutamate ionotropic receptor kainate type subunit 1)
- GSK3B (glycogen synthase kinase 3 beta)
- LNPEP (leucyl and cystinyl aminopeptidase)
- PTK2 (protein tyrosine kinase 2)
